Isopentenyl diphosphate biosynthesis via DXP pathway in Thermocatellispora tengchongensis

Class: Isoprenoid biosynthesis. Proteins placed by automatic annotation (unreviewed entries).

Sub-pathway: isopentenyl diphosphate from 1-deoxy-D-xylulose 5-phosphate
Step 1 of 6: 1-deoxy-D-xylulose-5-phosphate reductoisomerase (EC 1.1.1.267). Genes: dxr (HNP84_003016, A0A840PBB9)
  2-C-methyl-D-erythritol 4-phosphate + NADP(+) = 1-deoxy-D-xylulose 5-phosphate + NADPH + H(+) [RHEA:13717]
Step 2 of 6: 2-C-methyl-D-erythritol 4-phosphate cytidylyltransferase (EC 2.7.7.60). Genes: ispD (HNP84_004499, A0A840PFF2)
  2-C-methyl-D-erythritol 4-phosphate + CTP + H(+) = 4-CDP-2-C-methyl-D-erythritol + diphosphate [RHEA:13429]
Step 3 of 6: 4-(cytidine 5'-diphospho)-2-C-methyl-D-erythritol kinase (EC 2.7.1.148). Genes: ispE (HNP84_003878, A0A840P459)
  4-CDP-2-C-methyl-D-erythritol + ATP = 4-CDP-2-C-methyl-D-erythritol 2-phosphate + ADP + H(+) [RHEA:18437]
Step 4 of 6: 2-C-methyl-D-erythritol 2,4-cyclodiphosphate synthase (EC 4.6.1.12). Genes: ispF (HNP84_008531, A0A840PLD1)
  4-CDP-2-C-methyl-D-erythritol 2-phosphate = 2-C-methyl-D-erythritol 2,4-cyclic diphosphate + CMP [RHEA:23864]
Step 5 of 6: (E)-4-hydroxy-3-methylbut-2-enyl-diphosphate synthase (flavodoxin) (EC 1.17.7.3). Genes: ispG (HNP84_003015, A0A840NWT0)
  (2E)-4-hydroxy-3-methylbut-2-enyl diphosphate + oxidized [flavodoxin] + H2O + 2 H(+) = 2-C-methyl-D-erythritol 2,4-cyclic diphosphate + reduced [flavodoxin] [RHEA:43604]
Step 6 of 6: 4-hydroxy-3-methylbut-2-enyl diphosphate reductase (EC 1.17.7.4). Genes: ispH (HNP84_003749, A0A840P7X2)
  isopentenyl diphosphate + 2 oxidized [2Fe-2S]-[ferredoxin] + H2O = (2E)-4-hydroxy-3-methylbut-2-enyl diphosphate + 2 reduced [2Fe-2S]-[ferredoxin] + 2 H(+) [RHEA:24488]
  dimethylallyl diphosphate + 2 oxidized [2Fe-2S]-[ferredoxin] + H2O = (2E)-4-hydroxy-3-methylbut-2-enyl diphosphate + 2 reduced [2Fe-2S]-[ferredoxin] + 2 H(+) [RHEA:24825]
Step 6 of 6: 4-hydroxy-3-methylbut-2-enyl diphosphate reductase (EC 1.17.7.4). Genes: ispH (HNP84_008282, A0A840PG27)
  dimethylallyl diphosphate + 2 oxidized [2Fe-2S]-[ferredoxin] + H2O = (2E)-4-hydroxy-3-methylbut-2-enyl diphosphate + 2 reduced [2Fe-2S]-[ferredoxin] + 2 H(+) [RHEA:24825]
  isopentenyl diphosphate + 2 oxidized [2Fe-2S]-[ferredoxin] + H2O = (2E)-4-hydroxy-3-methylbut-2-enyl diphosphate + 2 reduced [2Fe-2S]-[ferredoxin] + 2 H(+) [RHEA:24488]
